Abscisic acid homeostasis

Organism: Arachis hypogaea
Source: Plant Reactome R-AHY-9608520; GO: abscisic acid homeostasis (GO:1902265)

Inferred computationally, by protein orthology, from the curated rice pathway; names of forms and residue numbers follow that pathway's proteins.

Part of: Hormone signaling, transport, and metabolism
Contains the pathways:
- Abscisic acid biosynthesis

Participating genes (sub-pathways included) (8): LOC112702198, LOC112703460, LOC112717010, LOC112771106, LOC112782563, LOC112792524, arahy.Tifrunner.gnm2.ann2.Ah03g589800, arahy.Tifrunner.gnm2.ann2.Ah17g071200